ADP-L-glycero-beta-D-manno-heptose biosynthesis in Flavihumibacter petaseus NBRC 106054

Class: Nucleotide-sugar biosynthesis. Proteins placed by automatic annotation (unreviewed entries).

Sub-pathway: ADP-L-glycero-beta-D-manno-heptose from D-glycero-beta-D-manno-heptose 7-phosphate
Step 4 of 4: ADP-glyceromanno-heptose 6-epimerase (EC 5.1.3.20). Genes: hldD (FPE01S_03_02140, A0A0E9N3C7)
  ADP-D-glycero-beta-D-manno-heptose = ADP-L-glycero-beta-D-manno-heptose [RHEA:17577]
